KDO(2)-lipid A biosynthesis in Trichlorobacter thiogenes

Class: Glycolipid biosynthesis. Proteins placed by automatic annotation (unreviewed entries).

Other members. Genes: acpP (SAMN02745119_02435, A0A1T4QKZ4)
